Gibberellin signaling

Organism: Oryza barthii
Source: Plant Reactome R-OBA-5679411; GO: gibberellin mediated signaling pathway (GO:0010476)

Inferred computationally, by protein orthology, from the curated rice pathway; names of forms and residue numbers follow that pathway's proteins.

Part of: Hormone signaling, transport, and metabolism

Steps (the source gives no order; links and order are inferred where one step's product is used by another):

(1) GID1 binds GA4
Reaction: GA4 [cytosol] + OBART05G16120 [cytosol] → GA-GID1 complex [nucleoplasm]
Where:
  GA4 = gibberellin A4
  GA-GID1 complex = complex of GA4, OBART05G16120
Next: step 3, step 2

(2) Transport of GA-GID1 complex to nucleus
Reaction: GA-GID1 complex → GA-GID1 complex
Compartment: nucleoplasm
Next: step 3

(3) GA-GID1 complex binds SLR1/DELLA like
Reaction: GA-GID1 complex + OBART03G31370 → GID1-GA-DELLA complex
Compartment: nucleoplasm
Where:
  GID1-GA-DELLA complex = complex of GA-GID1 complex, OBART03G31370

(4) GID1-GA-DELLA/SLR1/GID2 polyubiquitination and degradation
Reaction: GID1-GA-DELLA/SLR1/ GID2 [nucleoplasm] → polyubquitination and proteosomal degradation of DELLA/SLR1
Where:
  GID1-GA-DELLA/SLR1/ GID2 = complex of GID1-GA-DELLA complex, Ghost homologue of GID 2 (LOC_Os02g36974)

(5) IDD-like-regulated transcription
Reaction: IDD like → IDD induced transcription
Compartment: nucleoplasm
Positive regulators: OBART03G31370
Where:
  IDD like = any of OBART01G06050, OBART01G08960, OBART01G20150, OBART04G21910, OBART08G17550, OBART08G23150, OBART09G19170

(6) JAZ induced repression of Jasmonic acid responsive transcription
Reaction: JAZ1 like [nucleoplasm] → JAZ induced repression of Jasmonic acid responsive transcription
Where:
  JAZ1 like = any of OBART03G20810, OBART07G22130, OBART09G11630

(7) PIF-like-regulated transcription
Reaction: PIF4 like → PIF regulated transcription
Compartment: nucleoplasm
Where:
  PIF4 like = any of OBART12G18470, OBART07G02670, OBART03G36360

(8) BZR/BES-regulated transcription
Reaction: OBART07G19930 → BZR regulated transcription
Compartment: nucleoplasm
Inhibited by: OBART03G31370

Genes (16): OBART01G06050, OBART01G08960, OBART01G20150, OBART03G20810, OBART03G31370, OBART03G36360, OBART04G21910, OBART05G16120, OBART07G02670, OBART07G19930, OBART07G22130, OBART08G17550, OBART08G23150, OBART09G11630, OBART09G19170, OBART12G18470